One carbon pool by folate - Brachybacterium avium
KEGG pathway brv00670
Organism: Brachybacterium avium (Prokaryotes > Bacteria > Actinomycetota > Brachybacterium)
The steps and any description are KEGG's general ones. This genome's genes are matched to them by orthology.
Only part of this genome's gene assignments is listed here.
Class: Metabolism > Metabolism of cofactors and vitamins

## Reactions
- Tetrahydrofolate <=> 5,10-Methylenetetrahydrofolate. [Protein]-S8-aminomethyldihydrolipoyllysine + Tetrahydrofolate <=> Dihydrolipoylprotein + 5,10-Methylenetetrahydrofolate + Ammonia (R04125, EC 2.1.2.10). Catalysed by glycine cleavage system T protein (aminomethyltransferase): gcvT (CFK39_14145).
- 5,10-Methenyltetrahydrofolate => Folinic acid. Folinic acid <=> 5,10-Methenyltetrahydrofolate + H2O (R02300, EC 2.1.2.10). Catalysed by glycine cleavage system T protein (aminomethyltransferase): gcvT.
- 5,10-Methenyltetrahydrofolate => Tetrahydrofolate. 5'-Phosphoribosylglycinamide + 5,10-Methenyltetrahydrofolate + H2O <=> 5'-Phosphoribosyl-N-formylglycinamide + Tetrahydrofolate (R04326, EC 2.1.2.2). Catalysed by phosphoribosylglycinamide formyltransferase 1: CFK39_04445.
- 10-Formyltetrahydrofolate <=> Tetrahydrofolate. 10-Formyltetrahydrofolate + 5'-Phosphoribosylglycinamide <=> Tetrahydrofolate + 5'-Phosphoribosyl-N-formylglycinamide (R04325, EC 2.1.2.2). Catalysed by phosphoribosylglycinamide formyltransferase 1: CFK39_04445.

## Other genes on the map
- gcvP (CFK39_14155): glycine cleavage system P protein (glycine dehydrogenase) [K00281; EC 1.4.4.2]
- lpdA (CFK39_00735): dihydrolipoyl dehydrogenase [K00382; EC 1.8.1.4]
- gcvH (CFK39_14150): glycine cleavage system H protein [K02437]

## Modules complete in this genome
- Glycine cleavage system (M00621)
